# Pinene, camphor and geraniol degradation - Flavobacterium cupriresistens
KEGG pathway fcg00907
Organism: Flavobacterium cupriresistens (Prokaryotes > Bacteria > Bacteroidota > Flavobacterium)
Projected from a reference pathway through KEGG orthologs, so not all of it need apply to this organism.
Class: Metabolism > Metabolism of terpenoids and polyketides

## Reactions
- 3-Hydroxy-3-(4-methylpent-3-en-1-yl)glutaryl-CoA => 7-Methyl-3-oxo-6-octenoyl-CoA. 3-Hydroxy-3-(4-methylpent-3-en-1-yl)glutaryl-CoA <=> 7-Methyl-3-oxo-6-octenoyl-CoA + Acetate (R08090, EC 4.1.3.4). Catalysed by hydroxymethylglutaryl-CoA lyase: LNP23_11535.
- 7-Methyl-3-oxo-6-octenoyl-CoA => 5-Methylhex-4-enoyl-CoA. 7-Methyl-3-oxo-6-octenoyl-CoA + CoA <=> 5-Methylhex-4-enoyl-CoA + Acetyl-CoA (R08091, EC 2.3.1.16). Catalysed by acetyl-CoA acyltransferase: LNP23_20650.
- 5-Methyl-3-oxo-4-hexenoyl-CoA => 3-Methylcrotonyl-CoA. 5-Methyl-3-oxo-4-hexenoyl-CoA + CoA <=> 3-Methylcrotonyl-CoA + Acetyl-CoA (R08095, EC 2.3.1.16). Catalysed by acetyl-CoA acyltransferase: LNP23_20650.
